Gluconeogenesis in Sporosarcina newyorkensis

Class: Carbohydrate biosynthesis. Proteins placed by automatic annotation (unreviewed entries).

Member: triose-phosphate isomerase (EC 5.3.1.1). Genes: tpiA (SAMN04244570_2658, A0A1T4YHN7)
  D-glyceraldehyde 3-phosphate = dihydroxyacetone phosphate [RHEA:18585]
Member: phosphoenolpyruvate carboxykinase (ATP) (EC 4.1.1.49). Genes: pckA (SAMN04244570_3063, A0A1T4YMF6)
  oxaloacetate + ATP = phosphoenolpyruvate + ADP + CO2 [RHEA:18617]
